Pathway: Ribosome - Thermanaerosceptrum fracticalcis
KEGG pathway tfr03010
Organism: Thermanaerosceptrum fracticalcis (Prokaryotes > Bacteria > Clostridia > Thermanaerosceptrum)
Derived from the reference map by orthology, which does not show that the pathway is active here.
Class: Genetic Information Processing > Translation

[Genes]
  rplA (BR63_14775): large subunit ribosomal protein L1 [K02863]
  rplK (BR63_14770): large subunit ribosomal protein L11 [K02867]
  rplM (BR63_15000): large subunit ribosomal protein L13 [K02871]
  rplN (BR63_14880): large subunit ribosomal protein L14 [K02874]
  rplO (BR63_14925): large subunit ribosomal protein L15 [K02876]
  rplP (BR63_14865): large subunit ribosomal protein L16 [K02878]
  rplQ (BR63_14975): large subunit ribosomal protein L17 [K02879]
  rplR (BR63_14910): large subunit ribosomal protein L18 [K02881]
  rplS (BR63_06150): large subunit ribosomal protein L19 [K02884]
  rplT (BR63_02385): large subunit ribosomal protein L20 [K02887]
  rplU (BR63_01225): large subunit ribosomal protein L21 [K02888]
  rplV (BR63_14855): large subunit ribosomal protein L22 [K02890]
  rplW (BR63_14840): large subunit ribosomal protein L23 [K02892]
  rpmA (BR63_01235): large subunit ribosomal protein L27 [K02899]
  rpmB (BR63_06430): large subunit ribosomal protein L28 [K02902]
  rpmC (BR63_14870): large subunit ribosomal protein L29 [K02904]
  rplC (BR63_14830): large subunit ribosomal protein L3 [K02906]
  rpmD (BR63_14920): large subunit ribosomal protein L30 [K02907]
  rpmE (BR63_12600): large subunit ribosomal protein L31 [K02909]
  rpmF (BR63_06280): large subunit ribosomal protein L32 [K02911]
  rpmG (BR63_14755): large subunit ribosomal protein L33 [K02913]
  rpmH (BR63_13495): large subunit ribosomal protein L34 [K02914]
  rpmI (BR63_02380): large subunit ribosomal protein L35 [K02916]
  rpmJ (BR63_14950): large subunit ribosomal protein L36 [K02919]
  rplD (BR63_14835): large subunit ribosomal protein L4 [K02926]
  rplE (BR63_14890): large subunit ribosomal protein L5 [K02931]
  rplF (BR63_14905): large subunit ribosomal protein L6 [K02933]
  rplL (BR63_14785): large subunit ribosomal protein L7/L12 [K02935]
  BR63_04245: bifunctional 4-hydroxy-3-methylbut-2-enyl diphosphate reductase/30S ribosomal protein S1 [K02945]
  rpsJ (BR63_14825): small subunit ribosomal protein S10 [K02946]
  rpsK (BR63_14960): small subunit ribosomal protein S11 [K02948]
  rpsO (BR63_04965): small subunit ribosomal protein S15 [K02956]
  rpsP (BR63_06180): small subunit ribosomal protein S16 [K02959]
  rpsQ (BR63_14875): small subunit ribosomal protein S17 [K02961]
  rpsR (BR63_12995): small subunit ribosomal protein S18 [K02963]
  rpsS (BR63_14850): small subunit ribosomal protein S19 [K02965]
  rpsB (BR63_05095): small subunit ribosomal protein S2 [K02967]
  rpsT (BR63_07525): small subunit ribosomal protein S20 [K02968]
  BR63_05775: hypothetical protein [K02977]
  rpsC (BR63_14860): small subunit ribosomal protein S3 [K02982]
  rpsD (BR63_14965): small subunit ribosomal protein S4 [K02986]
  rpsE (BR63_14915): small subunit ribosomal protein S5 [K02988]
  rpsG (BR63_14810): small subunit ribosomal protein S7 [K02992]
  rpsH (BR63_14900): small subunit ribosomal protein S8 [K02994]
  rpsI (BR63_15005): small subunit ribosomal protein S9 [K02996]
  BR63_05810: small subunit ribosomal protein aS21 [K07580]
